S-adenosyl-L-methionine biosynthesis in Quiscalus mexicanus

Class: Amino-acid biosynthesis. Proteins placed by automatic annotation (unreviewed entries).

Sub-pathway: S-adenosyl-L-methionine from L-methionine
Step 1 of 1: methionine adenosyltransferase (EC 2.5.1.6). Genes: Mat1a (QUIMEX_R07568, A0A7L2ESJ3), Mat2a (QUIMEX_R08973, A0A7L2F3J0)
  L-methionine + ATP + H2O = S-adenosyl-L-methionine + phosphate + diphosphate [RHEA:21080]

Not placed at a step:
Other members. Genes: Mat2b (QUIMEX_R04723, A0A7L2F728)
